# STARD8
Organism: Homo sapiens
Evidence: text mining, prediction, high-throughput screens or automatic expansion of pathway diagrams; not curated as such by hand
Identifier: Q92502
Protein name: StAR-related lipid transfer protein 8

Text-mined or predicted regulation:
1. Transcription factors without a cited paper, each regulates transcription of STARD8: CTCF, EGR1, FOXA1, SOX2, SPI1, STAT1 [PAZAR, DoRothEA confidence D]; GATA2 [ARACNe-GTEx, PAZAR, DoRothEA confidence D]; MYC [ENCODE-proximal]